Organism: Sphaerobacter thermophilus DSM 20745, genome GCF_000024985.1 (Other_Bacteria); 14 of 15 orthologous groups of one pathway present.

- AccA, Acetyl-CoA carboxylase alpha subunit (COG0825; EC 6.4.1.2): STHE_RS05545 (WP_217155855.1, 622 aa), STHE_RS09300 (WP_012872319.1, 294 aa)
  hydrogencarbonate + acetyl-CoA + ATP = malonyl-CoA + ADP + phosphate + H(+)
- AccB, Biotin carboxyl carrier protein (COG0511): STHE_RS03950 (WP_012871274.1, 166 aa), STHE_RS14075 (WP_012873259.1, 79 aa), STHE_RS14125 (WP_012873269.1, 176 aa)
- AccC, Biotin carboxylase (COG0439; EC 6.3.4.14): STHE_RS05655 (WP_012871610.1, 426 aa)
  N(6)-biotinyl-L-lysyl-[protein] + hydrogencarbonate + ATP = N(6)-carboxybiotinyl-L-lysyl-[protein] + ADP + phosphate + H(+)
- AccD, Acetyl-CoA carboxylase beta subunit (COG0777; EC 6.4.1.2): STHE_RS05545 (WP_217155855.1, 622 aa), STHE_RS09295 (WP_012872318.1, 306 aa)
  hydrogencarbonate + acetyl-CoA + ATP = malonyl-CoA + ADP + phosphate + H(+)
- FabD, Malonyl CoA-acyl carrier protein transacylase (COG0331; EC 2.3.1.39): STHE_RS01835 (WP_245534866.1, 297 aa), STHE_RS13280 (WP_245534921.1, 309 aa)
  holo-[ACP] + malonyl-CoA = malonyl-[ACP] + CoA
- FabH, 3-oxoacyl-[acyl-carrier-protein] synthase III (COG0332; EC 2.3.1.41;EC 2.3.1.180): STHE_RS01830 (WP_012870859.1, 338 aa)
  a fatty acyl-[ACP] + malonyl-[ACP] + H(+) = a 3-oxoacyl-[ACP] + holo-[ACP] + CO2; malonyl-[ACP] + acetyl-CoA + H(+) = 3-oxobutanoyl-[ACP] + CO2 + CoA
- FabG, 3-oxoacyl-[acyl-carrier-protein] reductase (COG1028; EC 1.1.1.100): STHE_RS00235 (WP_012870536.1, 252 aa), STHE_RS00990 (WP_012870688.1, 265 aa), STHE_RS01415 (WP_012870777.1, 262 aa), STHE_RS01840 (WP_012870861.1, 251 aa), STHE_RS01935 (WP_012870880.1, 258 aa), STHE_RS02655 (WP_012871020.1, 346 aa), STHE_RS02665 (WP_012871022.1, 336 aa), STHE_RS03055 (WP_012871100.1, 254 aa), STHE_RS04985 (WP_012871476.1, 265 aa), STHE_RS08965 (WP_012872252.1, 235 aa), STHE_RS14245 (WP_012873293.1, 246 aa), STHE_RS14330 (WP_012873308.1, 267 aa), STHE_RS14335 (WP_012873309.1, 278 aa), STHE_RS14340 (WP_012873310.1, 276 aa), STHE_RS14345 (WP_012873311.1, 278 aa), STHE_RS14350 (WP_012873312.1, 252 aa), STHE_RS14355 (WP_012873313.1, 269 aa), STHE_RS14490 (WP_012873340.1, 260 aa), STHE_RS16865 (WP_012873814.1, 257 aa), STHE_RS17170 (WP_012873873.1, 262 aa), STHE_RS19470 (WP_245534923.1, 103 aa)
  a (3R)-hydroxyacyl-[ACP] + NADP(+) = a 3-oxoacyl-[ACP] + NADPH + H(+)
- FabA, 3-hydroxymyristoyl/3-hydroxydecanoyl-[acyl carrier protein] dehydratase (COG0764; EC 4.2.1.59): STHE_RS08665 (WP_012872192.1, 146 aa)
  a (3R)-hydroxyacyl-[ACP] = a (2E)-enoyl-[ACP] + H2O
- FabB, 3-oxoacyl-[acyl-carrier-protein] synthase (COG0304; EC 2.3.1.41): STHE_RS03185 (WP_012871128.1, 447 aa), STHE_RS05040 (WP_012871487.1, 419 aa), STHE_RS06080 (WP_012871693.1, 416 aa), STHE_RS13285 (WP_012873104.1, 412 aa)
  a fatty acyl-[ACP] + malonyl-[ACP] + H(+) = a 3-oxoacyl-[ACP] + holo-[ACP] + CO2
- PaaJ, Acetyl-CoA acetyltransferase (COG0183; EC 2.3.1.9): STHE_RS00550 (WP_012870600.1, 386 aa), STHE_RS02670 (WP_012871023.1, 383 aa), STHE_RS12840 (WP_012873020.1, 398 aa), STHE_RS14645 (WP_012873365.1, 388 aa)
  2 acetyl-CoA = acetoacetyl-CoA + CoA
- FadB, 3-hydroxyacyl-CoA dehydrogenase (COG1250; EC 1.1.1.35): STHE_RS01260 (WP_012870742.1, 297 aa), STHE_RS06035 (WP_012871684.1, 283 aa), STHE_RS07440 (WP_012871955.1, 749 aa), STHE_RS14650 (WP_012873366.1, 769 aa)
  a (3S)-3-hydroxyacyl-CoA + NAD(+) = a 3-oxoacyl-CoA + NADH + H(+)
- CaiD, Enoyl-CoA hydratase/carnithine racemase (COG1024; EC 4.2.1.17;EC 4.2.1.149): STHE_RS03600 (WP_012871209.1, 256 aa), STHE_RS04110 (WP_012871307.1, 257 aa), STHE_RS07435 (WP_012871954.1, 254 aa), STHE_RS07440 (WP_012871955.1, 749 aa), STHE_RS08920 (WP_012872243.1, 264 aa), STHE_RS09055 (WP_012872270.1, 261 aa), STHE_RS12575 (WP_012872967.1, 257 aa), STHE_RS12895 (WP_012873030.1, 260 aa), STHE_RS12900 (WP_012873031.1, 256 aa), STHE_RS14650 (WP_012873366.1, 769 aa), STHE_RS15045 (WP_012873442.1, 264 aa)
  (1) a 4-saturated-(3S)-3-hydroxyacyl-CoA = a (3E)-enoyl-CoA + H2O. (2) a (3S)-3-hydroxyacyl-CoA = a (2E)-enoyl-CoA + H2O; (R)-carnitinyl-CoA = crotonobetainyl-CoA + H2O
- CaiA, Acyl-CoA dehydrogenase (COG1960; EC 1.3.99.-): STHE_RS02630 (WP_012871015.1, 417 aa), STHE_RS02635 (WP_012871016.1, 384 aa), STHE_RS04105 (WP_012871305.1, 403 aa), STHE_RS05395 (WP_012871560.1, 394 aa), STHE_RS06030 (WP_012871683.1, 381 aa), STHE_RS06040 (WP_012871685.1, 383 aa), STHE_RS09070 (WP_012872273.1, 385 aa), STHE_RS11795 (WP_012872813.1, 353 aa), STHE_RS14640 (WP_012873364.1, 586 aa)
- AcpP, Acyl carrier protein (COG0236): STHE_RS01855 (WP_012870864.1, 82 aa), STHE_RS12715 (WP_012872995.1, 82 aa)
Not found in this genome: FabI (COG0623)

Pathway or system: Fatty acids biosynthesis.
